Organism: Helianthus annuus
Source: MapMan bin assignment (PLAZA 5.0)

Genes assigned to this bin (2):
- HanXRQChr17g0569861
- HanXRQChr09g0247261

MapMan bin: Protein homeostasis > proteolysis > cysteine-type peptidase activities > C15-class pyrrolidone-carboxylate peptidase
Identifier: 19.4.1.4
Parent bin: Protein homeostasis > proteolysis > cysteine-type peptidase activities
